Archaeosine-tRNA biosynthesis in Thermococcus thioreducens

Class: tRNA modification. Proteins placed by automatic annotation (unreviewed entries).

Member: tRNA-guanine(15) transglycosylase (EC 2.4.2.48). Genes: tgtA (A3L14_05580, A0A2Z2MS55)
  guanosine(15) in tRNA + 7-cyano-7-carbaguanine = 7-cyano-7-carbaguanosine(15) in tRNA + guanine [RHEA:43164]
Other members. Genes: A3L14_10755 (A0A0Q2RGT7)
